Metabolic network seed_Seed261594_1 of Bacillus anthracis: one group of reactions.

- Isopentenyl-diphosphate delta3-delta2-isomerase (rxn00830): dimethylallyl diphosphate <=> isopentenyl diphosphate [cytoplasm]. Genes: peg.1706
- N-(5-Phospho-beta-D-ribosyl)anthranilate ketol-isomerase (rxn02508): 1-(2-carboxyphenylamino)-1-deoxy-D-ribulose 5-phosphate <=> N-(5-phospho-beta-D-ribosyl)anthranilate [cytoplasm]. Genes: peg.1460
- N-(5'-Phospho-D-ribosylformimino)-5-amino-1- (5''-phospho-D-ribosyl)-4-imidazolecarboxamide ketol-isomerase (rxn03175): 1-(5-phospho-beta-D-ribosyl)-5-[(5-phospho-beta-D-ribosylamino)methylideneamino]imidazole-4-carboxamide <=> 5-[(5-phospho-1-deoxy-D-ribulos-1-ylimino)methylamino]-1-(5-phospho-beta-D-ribosyl)imidazole-4-carboxamide [cytoplasm]. Genes: peg.1621
- R03966 (rxn02788): (2E,4Z)-2-hydroxyhexa-2,4-dienedioate <=> 4-oxalocrotonate [cytoplasm]. Genes: peg.5511 or peg.3465
- 5-Methylthio-5-deoxy-D-ribose-1-phosphate ketol-isomerase (rxn03057): 5-(methylsulfanyl)-alpha-D-ribose 1-phosphate <=> 5-(methylsulfanyl)-D-ribulose 1-phosphate [cytoplasm]. Genes: peg.630 or peg.4220
- 5-Deoxy-glucuranate isomerase (rxn12146): DKH <=> 5-deoxy-D-glucuronate [cytoplasm]. Genes: peg.2623
- D-ribose-5-phosphate aldose-ketose-isomerase (rxn00777): alpha-D-ribofuranose 5-phosphate <=> D-ribulose 5-phosphate + 2 H(+) [cytoplasm]. Genes: peg.2875 or peg.5452
- alpha-D-Glucose 6-phosphate ketol-isomerase (rxn01977): beta-D-glucose 6-phosphate <=> D-glucose 6-phosphate [cytoplasm]. Genes: peg.5050
- beta-D-Glucose 6-phosphate ketol-isomerase (rxn02380): beta-D-glucose 6-phosphate <=> beta-D-fructose 6-phosphate [cytoplasm]. Genes: peg.5050
- D-glucose-6-phosphate aldose-ketose-isomerase (rxn00558): beta-D-fructose 6-phosphate <=> D-glucose 6-phosphate [cytoplasm]. Genes: peg.5050
- D-glyceraldehyde-3-phosphate aldose-ketose-isomerase (rxn00747): D-glyceraldehyde 3-phosphate <=> dihydroxyacetone phosphate [cytoplasm]. Genes: peg.5274
- D-mannose-6-phosphate aldose-ketose-isomerase (rxn00559): beta-D-fructose 6-phosphate <=> alpha-D-mannose 6-phosphate [cytoplasm]. Genes: peg.3048

Group: Isomerases: intramolecular oxidoreductases (EC 5.3)
